Cysteine and methionine metabolism - Lactococcus allomyrinae
KEGG pathway lact00270
Organism: Lactococcus allomyrinae (Prokaryotes > Bacteria > Bacilli > Lactococcus)
Genes are placed on KEGG's reference pathway by orthology. The organism may not use every step.
Class: Metabolism > Amino acid metabolism

## Methionine biosynthesis, aspartate => homoserine => methionine (module M00017, complete in this genome)
Step 1: L-Aspartate => 4-Phospho-L-aspartate. ATP + L-Aspartate <=> ADP + 4-Phospho-L-aspartate (R00480, EC 2.7.2.4). Catalysed by aspartate kinase: D7I46_01715.
Step 2: 4-Phospho-L-aspartate => L-Aspartate 4-semialdehyde. L-Aspartate 4-semialdehyde + Orthophosphate + NADP+ <=> 4-Phospho-L-aspartate + NADPH + H+ (R02291, EC 1.2.1.11). Catalysed by aspartate-semialdehyde dehydrogenase: D7I46_05955.
Step 3: L-Aspartate 4-semialdehyde <=> L-Homoserine. L-Homoserine + NAD+ <=> L-Aspartate 4-semialdehyde + NADH + H+ (R01773, EC 1.1.1.3). Catalysed by homoserine dehydrogenase: D7I46_03960. Alternatively: L-Homoserine + NADP+ <=> L-Aspartate 4-semialdehyde + NADPH + H+ (R01775, EC 1.1.1.3). Catalysed by homoserine dehydrogenase: D7I46_03960.
Step 4: L-Homoserine <=> O-Succinyl-L-homoserine. Succinyl-CoA + L-Homoserine <=> CoA + O-Succinyl-L-homoserine (R01777, EC 2.3.1.46). Catalysed by homoserine O-succinyltransferase/O-acetyltransferase: D7I46_07675.
Step 5: O-Succinyl-L-homoserine => L-Cystathionine. O-Succinyl-L-homoserine + L-Cysteine <=> L-Cystathionine + Succinate (R03260, EC 2.5.1.48). Catalysed by cystathionine gamma-synthase: D7I46_07670.
Step 6: From the product of step 3: L-Homoserine => O-Phospho-L-homoserine. ATP + L-Homoserine <=> ADP + O-Phospho-L-homoserine (R01771, EC 2.7.1.39). Catalysed by homoserine kinase: D7I46_03955.
Step 7: O-Phospho-L-homoserine => L-Cystathionine. Reaction R13363. No gene is listed for this step.
Step 8: L-Cystathionine => L-Homocysteine. L-Cystathionine + H2O <=> L-Homocysteine + Ammonia + Pyruvate (R01286, EC 4.4.1.13). Catalysed by cysteine-S-conjugate beta-lyase: D7I46_02535; cysteine-S-conjugate beta-lyase: D7I46_07665.
Step 9: L-Homocysteine => L-Methionine. 5-Methyltetrahydropteroyltri-L-glutamate + L-Homocysteine <=> Tetrahydropteroyltri-L-glutamate + L-Methionine (R04405, EC 2.1.1.14). Catalysed by 5-methyltetrahydropteroyltriglutamate--homocysteine methyltransferase: D7I46_04160.

## Cysteine biosynthesis, serine => cysteine (module M00021, complete in this genome)
Step 1: L-Serine <=> O-Acetyl-L-serine. L-Serine + Acetyl-CoA <=> O-Acetyl-L-serine + CoA (R00586, EC 2.3.1.30). Catalysed by serine O-acetyltransferase: cysE (D7I46_07220).
Step 2: O-Acetyl-L-serine + Hydrogen sulfide => L-Cysteine. O-Acetyl-L-serine + Hydrogen sulfide <=> L-Cysteine + Acetate (R00897, EC 2.5.1.47). Catalysed by cysteine synthase: cysK (D7I46_02540), cysK (D7I46_00040).

## Cysteine biosynthesis, methionine => cysteine (module M00609, partly present)
Step 1: L-Methionine => S-Adenosyl-L-methionine. Orthophosphate + Diphosphate + S-Adenosyl-L-methionine <=> ATP + L-Methionine + H2O (R00177, EC 2.5.1.6). Catalysed by S-adenosylmethionine synthetase: D7I46_07525.
Step 2: S-Adenosyl-L-methionine => S-Adenosyl-L-homocysteine. Reaction R10404. No gene is listed for this step.
Step 3: S-Adenosyl-L-homocysteine => S-Ribosyl-L-homocysteine. S-Adenosyl-L-homocysteine + H2O <=> S-Ribosyl-L-homocysteine + Adenine (R00194, EC 3.2.2.9). Catalysed by adenosylhomocysteine nucleosidase: D7I46_07435.
Step 4: S-Ribosyl-L-homocysteine => L-Homocysteine. S-Ribosyl-L-homocysteine <=> (S)-4,5-Dihydroxypentane-2,3-dione + L-Homocysteine (R01291, EC 4.4.1.21). Catalysed by S-ribosylhomocysteine lyase: D7I46_11435.
Step 5: L-Homocysteine => L-Cystathionine. Reaction R10305. No gene is listed for this step.
Step 6: L-Cystathionine <=> L-Cysteine. Reaction R01001. No gene is listed for this step.

## Further reactions
- 5'-Methylthioadenosine => 5-Methylthio-D-ribose. 5'-Methylthioadenosine + H2O <=> Adenine + 5-Methylthio-D-ribose (R01401, EC 3.2.2.9). Catalysed by adenosylhomocysteine nucleosidase: D7I46_07435.
- S-Adenosyl-L-methionine => S-Adenosyl-L-homocysteine. S-Adenosyl-L-methionine + DNA cytosine <=> S-Adenosyl-L-homocysteine + 5-Methylcytosine in DNA (R04858, EC 2.1.1.37). Catalysed by DNA (cytosine-5)-methyltransferase 1: D7I46_00970, D7I46_13115, D7I46_11500.
- L-Homoserine => O-Acetyl-L-homoserine. Acetyl-CoA + L-Homoserine <=> CoA + O-Acetyl-L-homoserine (R01776, EC 2.3.1.31). Catalysed by homoserine O-succinyltransferase/O-acetyltransferase: D7I46_07675.
- O-Acetyl-L-homoserine => L-Homocysteine. O-Acetyl-L-homoserine + Thiosulfate + Thioredoxin + H+ <=> L-Homocysteine + Sulfite + Thioredoxin disulfide + Acetate (R02026). Catalysed by cystathionine gamma-synthase: D7I46_07670.
- O-Acetyl-L-homoserine => L-Cystathionine. O-Acetyl-L-homoserine + L-Cysteine <=> L-Cystathionine + Acetate (R03217, EC 2.5.1.48). Catalysed by cystathionine gamma-synthase: D7I46_07670.
- O-Succinyl-L-homoserine => 2-Oxobutanoate. O-Succinyl-L-homoserine + H2O <=> 2-Oxobutanoate + Succinate + Ammonia (R00999, EC 2.5.1.48). Catalysed by cystathionine gamma-synthase: D7I46_07670.
- 2-Oxobutanoate <=> (S)-2-Aminobutanoate. (S)-2-Aminobutanoate + 2-Oxoglutarate <=> 2-Oxobutanoate + L-Glutamate (R10991, EC 2.6.1.42). Catalysed by branched-chain amino acid aminotransferase: D7I46_04335.
- O-Succinyl-L-homoserine => L-Homocysteine. O-Succinyl-L-homoserine + Hydrogen sulfide <=> L-Homocysteine + Succinate (R01288, EC 2.5.1.48). Catalysed by cystathionine gamma-synthase: D7I46_07670.
- L-Cysteine <=> Pyruvate. L-Cysteine + H2O <=> Hydrogen sulfide + Pyruvate + Ammonia (R00782, EC 4.4.1.13). Catalysed by cysteine-S-conjugate beta-lyase: D7I46_02535; cysteine-S-conjugate beta-lyase: D7I46_07665.
- Mercaptopyruvate => 3-Mercaptolactate. 3-Mercaptolactate + NAD+ <=> Mercaptopyruvate + NADH + H+ (R03104, EC 1.1.1.27). Catalysed by L-lactate dehydrogenase: D7I46_03190.
- L-Cystine => Thiocysteine. L-Cystine + H2O <=> Pyruvate + Ammonia + Thiocysteine (R02408, EC 4.4.1.13). Catalysed by cysteine-S-conjugate beta-lyase: D7I46_02535; cysteine-S-conjugate beta-lyase: D7I46_07665.
- L-Serine => Dehydroalanine. L-Serine <=> Dehydroalanine + H2O (R00590, EC 4.3.1.17). Catalysed by L-serine dehydratase: sdaAA (D7I46_05570), sdaAB (D7I46_05575).
- O-Phospho-L-serine <=> 3-Phosphonooxypyruvate. O-Phospho-L-serine + 2-Oxoglutarate <=> 3-Phosphonooxypyruvate + L-Glutamate (R04173, EC 2.6.1.52). Catalysed by phosphoserine aminotransferase: serC (D7I46_03120).
- 3-Phosphonooxypyruvate <=> 3-Phospho-D-glycerate. 3-Phospho-D-glycerate + NAD+ <=> 3-Phosphonooxypyruvate + NADH + H+ (R01513, EC 1.1.1.95). Catalysed by D-3-phosphoglycerate dehydrogenase / 2-oxoglutarate reductase: D7I46_03125.
- O-Phospho-L-serine => L-Cysteine. O-Phospho-L-serine + Hydrogen sulfide <=> L-Cysteine + Orthophosphate (R07274, EC 2.5.1.47). Catalysed by cysteine synthase: cysK.
- L-Methionine S-oxide => L-Methionine. L-Methionine + Thioredoxin disulfide + H2O <=> L-Methionine S-oxide + Thioredoxin (R02025, EC 1.8.4.14). Catalysed by L-methionine (R)-S-oxide reductase: D7I46_09345.

## Modules complete in this genome
- Cysteine biosynthesis, serine => cysteine (M00021)
- Methionine biosynthesis, aspartate => homoserine => methionine (M00017)
